Bacterial secretion system - Leptospira mgodei
KEGG pathway lmgo03070
Organism: Leptospira mgodei (Prokaryotes > Bacteria > Spirochaetota > Leptospira)
Genes are placed on KEGG's reference pathway by orthology. The organism may not use every step.
Only part of this genome's gene assignments is listed here.
Class: Environmental Information Processing > Membrane transport

Gram-negative bacteria secrete a wide range of proteins whose functions include biogenesis of organelles, such as pilli and flagella, nutrient acquisition, virulence, and efflux of drugs and other toxins. Six distinct secretion systems have been shown to mediate protein export through the inner and outer membranes of Gram-negative bacteria. These pathways are highly conserved throughout the Gram-negative bacterial species. In Gram-positive bacteria, secreted proteins are commonly translocated across the single membrane by the Sec pathway or the two-arginine (Tat) pathway.

Genes:
- gspD (AB3N62_08175): general secretion pathway protein D [K02453]
- gspE (AB3N62_08180): general secretion pathway protein E [K02454; EC 7.4.2.8]
- secA (AB3N62_14525): preprotein translocase subunit SecA [K03070; EC 7.4.2.8]
- secE (AB3N62_09685): preprotein translocase subunit SecE [K03073]
- secF (AB3N62_06750): preprotein translocase subunit SecF [K03074]
- secG (AB3N62_10365): preprotein translocase subunit SecG [K03075]
- secY (AB3N62_09520): preprotein translocase subunit SecY [K03076]
- tatC (AB3N62_04690): sec-independent protein translocase protein TatC [K03118]
- yajC (AB3N62_06735): preprotein translocase subunit YajC [K03210]
- yidC (AB3N62_01390): YidC/Oxa1 family membrane protein insertase [K03217]
- AB3N62_10225: TolC family protein [K12340]
